EMBL GEMs Streptomyces tsukubensis F601: Glycerophospholipid metabolism
Organism: Streptomyces tsukubensis F601
99 reactions and 25 genes.
The model file names no subsystems; reactions are grouped by the subsystem or pathway that their identifiers have in BiGG, VMH, KEGG or MetaCyc, so a group may be only a fragment of its pathway.

reaction | equation | compartment | EC | gene rule | PMID
2-acyl-glycerophospho-ethanolamine acyltransferase (n-C12:0) | 2-Acyl-sn-glycero-3-phosphoethanolamine (n-C12:0) + ATP + Dodecanoate (n-C12:0) -> AMP + Phosphatidylethanolamine (didodecanoyl, n-C12:0) + Diphosphate | cytosol | - | WP_077965633.1 or WP_077968235.1 | -
2-acyl-glycerophospho-ethanolamine acyltransferase (n-C14:0) | 2-Acyl-sn-glycero-3-phosphoethanolamine (n-C14:0) + ATP + Tetradecanoate (n-C14:0) -> AMP + Phosphatidylethanolamine (ditetradecanoyl, n-C14:0) + Diphosphate | cytosol | - | WP_077965633.1 or WP_077968235.1 | -
Acyl-(acyl carrier protein):phosphate acyltransferase (C14:1) | H+ + Phosphate + Cis-tetradec-7-enoyl-[acyl-carrier protein] (n-C14:1) -> Acyl carrier protein + Tetradecanoyl-phosphate (n-C14:1) | cytosol | - | - | -
Acylphosphatase (C14:1) | H2O + Tetradecanoyl-phosphate (n-C14:1) -> 2 H+ + Phosphate + Tetradecenoate (n-C14:1) | cytosol | - | WP_077969765.1 | -
2-acyl-glycerophospho-ethanolamine acyltransferase (n-C14:1) | 2-Acyl-sn-glycero-3-phosphoethanolamine (n-C14:1) + ATP + Tetradecenoate (n-C14:1) -> AMP + Phosphatidylethanolamine (ditetradec-7-enoyl, n-C14:1) + Diphosphate | cytosol | - | WP_077965633.1 or WP_077968235.1 | -
Aldose reductase (acetol) | Acetol + H+ + NADH -> (R)-Propane-1,2-diol + NAD+ | cytosol | - | - | -
Lysophospholipase L2 (2-acylglycerophosphoethanolamine, n-C16:0) | 2-Acyl-sn-glycero-3-phosphoethanolamine (n-C16:0) + H2O -> Sn-Glycero-3-phosphoethanolamine + H+ + Hexadecanoate (n-C16:0) | cytosol | 3.1.1.5 | WP_077965834.1 | -
Glycerophosphodiester phosphodiesterase (Glycerophosphoethanolamine) | Sn-Glycero-3-phosphoethanolamine + H2O -> Ethanolamine + Glycerol 3-phosphate + H+ | cytosol | 3.1.4.46 | WP_077964775.1 or WP_077968377.1 or WP_077969861.1 or WP_077971311.1 or WP_077974409.1 | -
Glycerol-3-phosphate acyltransferase (C16:0) | Glycerol 3-phosphate + Palmitoyl-ACP (n-C16:0ACP) -> 1-hexadecanoyl-sn-glycerol 3-phosphate + Acyl carrier protein | cytosol | 2.3.1.15 | - | -
1-hexadecanoyl-sn-glycerol 3-phosphate O-acyltransferase (n-C16:0) | 1-hexadecanoyl-sn-glycerol 3-phosphate + Palmitoyl-ACP (n-C16:0ACP) -> Acyl carrier protein + 1,2-dihexadecanoyl-sn-glycerol 3-phosphate | cytosol | 2.3.1.51 | WP_077965117.1 or WP_077969349.1 | -
CDP-diacylglycerol synthetase (n-C16:0) | CTP + H+ + 1,2-dihexadecanoyl-sn-glycerol 3-phosphate -> CDP-1,2-dihexadecanoylglycerol + Diphosphate | cytosol | 2.7.7.41 | WP_077969840.1 | -
CDPPT160 | CDP-1,2-dihexadecanoylglycerol + Myo-Inositol -> CMP + H+ + Phosphatidyl 1D myo inositol | cytosol | - | WP_077964719.1 | -
Phosphatidylglycerol synthase (n-C16:0) | CDP-1,2-dihexadecanoylglycerol + Glycerol 3-phosphate -> CMP + H+ + Phosphatidylglycerophosphate (dihexadecanoyl, n-C16:0) | cytosol | 2.7.8.5 | WP_077969421.1 or WP_077974114.1 | -
Phosphatidylglycerol phosphate phosphatase (n-C16:0) | H2O + Phosphatidylglycerophosphate (dihexadecanoyl, n-C16:0) -> Phosphatidylglycerol (dihexadecanoyl, n-C16:0) + Phosphate | cytosol | 3.1.3.27 | WP_077972310.1 | -
Phosphatidylserine syntase (n-C16:0) | CDP-1,2-dihexadecanoylglycerol + L-Serine -> CMP + H+ + Phosphatidylserine (dihexadecanoyl, n-C16:0) | cytosol | 2.7.8.8 | - | -
Phosphatidylserine decarboxylase (n-C16:0) | H+ + Phosphatidylserine (dihexadecanoyl, n-C16:0) -> CO2 + Phosphatidylethanolamine (dihexadecanoyl, n-C16:0) | cytosol | 4.1.1.65 | WP_077964433.1 | -
Phosphatidate phosphatase (n-C16:0) | H2O + 1,2-dihexadecanoyl-sn-glycerol 3-phosphate -> 1,2-Diacyl-sn-glycerol (dihexadecanoyl, n-C16:0) + Phosphate | cytosol | 3.1.3.4 | WP_077964348.1 or WP_077972310.1 | -
Diacylglycerol kinase (n-C16:0) | 1,2-Diacyl-sn-glycerol (dihexadecanoyl, n-C16:0) + ATP -> ADP + H+ + 1,2-dihexadecanoyl-sn-glycerol 3-phosphate | cytosol | 2.7.1.107 | WP_077966060.1 or WP_077968152.1 | -
Glycerol-3-phosphate acyltransferase (C16:1) | Glycerol 3-phosphate + Cis-hexadec-9-enoyl-[acyl-carrier protein] (n-C16:1) -> 1-hexadec-9-enoyl-sn-glycerol 3-phosphate + Acyl carrier protein | cytosol | 2.3.1.15 | - | -
1-hexadec-7-enoyl-sn-glycerol 3-phosphate O-acyltransferase (n-C16:1) | 1-hexadec-9-enoyl-sn-glycerol 3-phosphate + Cis-hexadec-9-enoyl-[acyl-carrier protein] (n-C16:1) -> Acyl carrier protein + 1,2-dihexadec-9-enoyl-sn-glycerol 3-phosphate | cytosol | 2.3.1.51 | WP_077965117.1 | -
CDP-diacylglycerol synthetase (n-C16:1) | CTP + H+ + 1,2-dihexadec-9-enoyl-sn-glycerol 3-phosphate -> CDP-1,2-dihexadec-9-enoylglycerol + Diphosphate | cytosol | 2.7.7.41 | - | -
Phosphatidylglycerol synthase (n-C16:1) | CDP-1,2-dihexadec-9-enoylglycerol + Glycerol 3-phosphate -> CMP + H+ + Phosphatidylglycerophosphate (dihexadec-9-enoyl, n-C16:1) | cytosol | 2.7.8.5 | - | -
Phosphatidylglycerol phosphate phosphatase (n-C16:1) | H2O + Phosphatidylglycerophosphate (dihexadec-9-enoyl, n-C16:1) -> Phosphatidylglycerol (dihexadec-9-enoyl, n-C16:1) + Phosphate | cytosol | 3.1.3.27 | WP_077972310.1 | -
Phosphatidate phosphatase (n-C16:1) | H2O + 1,2-dihexadec-9-enoyl-sn-glycerol 3-phosphate -> 1,2-Diacyl-sn-glycerol (dihexadec-9-enoyl, n-C16:1) + Phosphate | cytosol | - | WP_077972310.1 | -
Diacylglycerol kinase (n-C16:1) | 1,2-Diacyl-sn-glycerol (dihexadec-9-enoyl, n-C16:1) + ATP -> ADP + H+ + 1,2-dihexadec-9-enoyl-sn-glycerol 3-phosphate | cytosol | - | WP_077966060.1 | -
Glycerol-3-phosphate acyltransferase (C18:0) | Glycerol 3-phosphate + Octadecanoyl-ACP (n-C18:0ACP) -> 1-octadecanoyl-sn-glycerol 3-phosphate + Acyl carrier protein | cytosol | 2.3.1.15 | - | -
1-octadecanoyl-sn-glycerol 3-phosphate O-acyltransferase (n-C18:0) | 1-octadecanoyl-sn-glycerol 3-phosphate + Octadecanoyl-ACP (n-C18:0ACP) -> Acyl carrier protein + 1,2-dioctadecanoyl-sn-glycerol 3-phosphate | cytosol | 2.3.1.51 | WP_077965117.1 | -
CDP-diacylglycerol synthetase (n-C18:0) | CTP + H+ + 1,2-dioctadecanoyl-sn-glycerol 3-phosphate -> CDP-1,2-dioctadecanoylglycerol + Diphosphate | cytosol | 2.7.7.41 | - | -
Phosphatidylglycerol synthase (n-C18:0) | CDP-1,2-dioctadecanoylglycerol + Glycerol 3-phosphate -> CMP + H+ + Phosphatidylglycerophosphate (dioctadecanoyl, n-C18:0) | cytosol | 2.7.8.5 | - | -
Phosphatidylglycerol phosphate phosphatase (n-C18:0) | H2O + Phosphatidylglycerophosphate (dioctadecanoyl, n-C18:0) -> Phosphatidylglycerol (dioctadecanoyl, n-C18:0) + Phosphate | cytosol | 3.1.3.27 | WP_077972310.1 | -
Phosphatidylserine syntase (n-C18:0) | CDP-1,2-dioctadecanoylglycerol + L-Serine -> CMP + H+ + Phosphatidylserine (dioctadecanoyl, n-C18:0) | cytosol | 2.7.8.8 | - | -
Phosphatidylserine decarboxylase (n-C18:0) | H+ + Phosphatidylserine (dioctadecanoyl, n-C18:0) -> CO2 + Phosphatidylethanolamine (dioctadecanoyl, n-C18:0) | cytosol | 4.1.1.65 | WP_077964433.1 | -
Phosphatidate phosphatase (n-C18:0) | H2O + 1,2-dioctadecanoyl-sn-glycerol 3-phosphate -> 1,2-Diacyl-sn-glycerol (dioctadecanoyl, n-C18:0) + Phosphate | cytosol | - | WP_077972310.1 | -
Diacylglycerol kinase (n-C18:0) | 1,2-Diacyl-sn-glycerol (dioctadecanoyl, n-C18:0) + ATP -> ADP + H+ + 1,2-dioctadecanoyl-sn-glycerol 3-phosphate | cytosol | - | WP_077966060.1 | -
Glycerol-3-phosphate acyltransferase (C18:1) | Glycerol 3-phosphate + Cis-octadec-11-enoyl-[acyl-carrier protein] (n-C18:1) -> 1-octadec-11-enoyl-sn-glycerol 3-phosphate + Acyl carrier protein | cytosol | 2.3.1.15 | - | -
1-octadec-7-enoyl-sn-glycerol 3-phosphate O-acyltransferase (n-C18:1) | 1-octadec-11-enoyl-sn-glycerol 3-phosphate + Cis-octadec-11-enoyl-[acyl-carrier protein] (n-C18:1) -> Acyl carrier protein + 1,2-dioctadec-11-enoyl-sn-glycerol 3-phosphate | cytosol | 2.3.1.51 | WP_077965117.1 | -
CDP-diacylglycerol synthetase (n-C18:1) | CTP + H+ + 1,2-dioctadec-11-enoyl-sn-glycerol 3-phosphate -> CDP-1,2-dioctadec-11-enoylglycerol + Diphosphate | cytosol | 2.7.7.41 | - | -
Phosphatidylglycerol synthase (n-C18:1) | CDP-1,2-dioctadec-11-enoylglycerol + Glycerol 3-phosphate -> CMP + H+ + Phosphatidylglycerophosphate (dioctadec-11-enoyl, n-C18:1) | cytosol | 2.7.8.5 | - | -
Phosphatidylglycerol phosphate phosphatase (n-C18:1) | H2O + Phosphatidylglycerophosphate (dioctadec-11-enoyl, n-C18:1) -> Phosphatidylglycerol (dioctadec-11-enoyl, n-C18:1) + Phosphate | cytosol | 3.1.3.27 | WP_077972310.1 | -
Phosphatidate phosphatase (n-C18:1) | H2O + 1,2-dioctadec-11-enoyl-sn-glycerol 3-phosphate -> 1,2-Diacyl-sn-glycerol (dioctadec-11-enoyl, n-C18:1) + Phosphate | cytosol | - | WP_077972310.1 | -
Diacylglycerol kinase (n-C18:1) | 1,2-Diacyl-sn-glycerol (dioctadec-11-enoyl, n-C18:1) + ATP -> ADP + H+ + 1,2-dioctadec-11-enoyl-sn-glycerol 3-phosphate | cytosol | - | WP_077966060.1 | -
Glycerol-3-phosphate dehydrogenase (NAD) | Glycerol 3-phosphate + NAD+ <-> Dihydroxyacetone phosphate + H+ + NADH | cytosol | 1.1.1.94 | WP_077964176.1 or WP_077971753.1 or WP_077974250.1 | -
Glycerol 3 phosphate dehydrogenase  menaquinone 7 | Glycerol 3-phosphate + Menaquinone 7 -> Dihydroxyacetone phosphate + Menaquinol 7 | cytosol | - | WP_077964935.1 | -
Phosphatidylglycerol synthase (n-C12:0) | CDP-1,2-didodecanoylglycerol + Glycerol 3-phosphate -> CMP + H+ + Phosphatidylglycerophosphate (didodecanoyl, n-C12:0) | cytosol | 2.7.8.5 | - | -
Phosphatidylglycerol phosphate phosphatase (n-C14:0) | H2O + Phosphatidylglycerophosphate (didodecanoyl, n-C12:0) -> Phosphatidylglycerol (didodecanoyl, n-C12:0) + Phosphate | cytosol | 3.1.3.27 | WP_077972310.1 | -
Phosphatidylglycerol synthase (n-C14:0) | CDP-1,2-ditetradecanoylglycerol + Glycerol 3-phosphate -> CMP + H+ + Phosphatidylglycerophosphate (ditetradecanoyl, n-C14:0) | cytosol | - | - | -
Phosphatidylglycerol phosphate phosphatase (n-C14:0) | H2O + Phosphatidylglycerophosphate (ditetradecanoyl, n-C14:0) -> Phosphatidylglycerol (ditetradecanoyl, n-C14:0) + Phosphate | cytosol | - | WP_077972310.1 | -
Phosphatidylglycerol synthase (n-C14:1) | CDP-1,2-ditetradec-7-enoylglycerol + Glycerol 3-phosphate -> CMP + H+ + Phosphatidylglycerophosphate (ditetradec-7-enoyl, n-C14:1) | cytosol | - | - | -
Phosphatidylglycerol phosphate phosphatase (n-C14:1) | H2O + Phosphatidylglycerophosphate (ditetradec-7-enoyl, n-C14:1) -> Phosphatidylglycerol (ditetradec-7-enoyl, n-C14:1) + Phosphate | cytosol | - | WP_077972310.1 | -
2-acyl-glycerophospho-ethanolamine acyltransferase (n-C16:0) | 2-Acyl-sn-glycero-3-phosphoethanolamine (n-C16:0) + ATP + Hexadecanoate (n-C16:0) -> AMP + Phosphatidylethanolamine (dihexadecanoyl, n-C16:0) + Diphosphate | cytosol | 2.3.1.40 | WP_077965633.1 or WP_077968235.1 | -
Lysophospholipase L2 (2-acylglycerophosphoethanolamine, n-C18:0) | 2-Acyl-sn-glycero-3-phosphoethanolamine (n-C18:0) + H2O -> Sn-Glycero-3-phosphoethanolamine + H+ + Octadecanoate (n-C18:0) | cytosol | 3.1.1.5 | WP_077965834.1 | -
2-acyl-glycerophospho-ethanolamine acyltransferase (n-C18:0) | 2-Acyl-sn-glycero-3-phosphoethanolamine (n-C18:0) + ATP + Octadecanoate (n-C18:0) -> AMP + Phosphatidylethanolamine (dioctadecanoyl, n-C18:0) + Diphosphate | cytosol | 2.3.1.40 | WP_077965633.1 or WP_077968235.1 | -
Lysophospholipase L2 (2-acylglycerophosphoglycerol, n-C16:1) | 2-Acyl-sn-glycero-3-phosphoglycerol (n-C16:1) + H2O -> Glycerophosphoglycerol + H+ + Hexadecenoate (n-C16:1) | cytosol | - | - | -
Glycerophosphodiester phosphodiesterase (Glycerophosphoglycerol) | Glycerophosphoglycerol + H2O -> Glycerol + Glycerol 3-phosphate + H+ | cytosol | 3.1.4.46 | WP_077971311.1 | -
2-acyl-glycerophospho-ethanolamine acyltransferase (n-C16:1) | 2-Acyl-sn-glycero-3-phosphoethanolamine (n-C16:1) + ATP + Hexadecenoate (n-C16:1) -> AMP + Phosphatidylethanolamine (dihexadec-9enoyl, n-C16:1) + Diphosphate | cytosol | - | WP_077965633.1 or WP_077968235.1 | -
2-acyl-glycerophospho-glycerol acyltransferase (n-C16:1) | 2-Acyl-sn-glycero-3-phosphoglycerol (n-C16:1) + ATP + Hexadecenoate (n-C16:1) -> AMP + Phosphatidylglycerol (dihexadec-9-enoyl, n-C16:1) + Diphosphate | cytosol | - | WP_077965633.1 or WP_077968235.1 | -
Lysophospholipase L2 (2-acylglycerophosphoglycerol, n-C18:1) | 2-Acyl-sn-glycero-3-phosphoglycerol (n-C18:1) + H2O -> Glycerophosphoglycerol + H+ + Octadecenoate (n-C18:1) | cytosol | - | - | -
2-acyl-glycerophospho-ethanolamine acyltransferase (n-C18:1) | 2-Acyl-sn-glycero-3-phosphoethanolamine (n-C18:1) + ATP + Octadecenoate (n-C18:1) -> AMP + Phosphatidylethanolamine (dioctadec-11-enoyl, n-C18:1) + Diphosphate | cytosol | - | WP_077965633.1 or WP_077968235.1 | -
2-acyl-glycerophospho-glycerol acyltransferase (n-C18:1) | 2-Acyl-sn-glycero-3-phosphoglycerol (n-C18:1) + ATP + Octadecenoate (n-C18:1) -> AMP + Phosphatidylglycerol (dioctadec-11-enoyl, n-C18:1) + Diphosphate | cytosol | - | WP_077965633.1 or WP_077968235.1 | -
Phosphatidate phosphatase (periplasmic, n-C16:1) | H2O + 1,2-dihexadec-9-enoyl-sn-glycerol 3-phosphate -> 1,2-Diacyl-sn-glycerol (dihexadec-9-enoyl, n-C16:1) + Phosphate | periplasm | - | WP_077972310.1 | -
Phosphatidate phosphatase (periplasmic, n-C18:1) | H2O + 1,2-dioctadec-11-enoyl-sn-glycerol 3-phosphate -> 1,2-Diacyl-sn-glycerol (dioctadec-11-enoyl, n-C18:1) + Phosphate | periplasm | - | WP_077972310.1 | -
Phosphatidylglycerol phosphate phosphatase (periplasm, n-C14:0) | H2O + Phosphatidylglycerophosphate (didodecanoyl, n-C12:0) -> Phosphatidylglycerol (didodecanoyl, n-C12:0) + Phosphate | periplasm | 3.1.3.27 | WP_077972310.1 | -
Cardiolipin synthase (periplasmic, n-C12:0) | 2 Phosphatidylglycerol (didodecanoyl, n-C12:0) <-> Cardiolipin (tetradodecanoyl, n-C12:0) + Glycerol | periplasm | - | WP_077963591.1 | -
Cardiolipin hydrolase (periplasm, n-C12:0) | Cardiolipin (tetradodecanoyl, n-C12:0) + H2O -> H+ + 1,2-didodecanoyl-sn-glycerol 3-phosphate + Phosphatidylglycerol (didodecanoyl, n-C12:0) | periplasm | - | - | -
Phosphatidate phosphatase (periplasmic, n-C12:0) | H2O + 1,2-didodecanoyl-sn-glycerol 3-phosphate -> 1,2-Diacyl-sn-glycerol (didodecanoyl, n-C12:0) + Phosphate | periplasm | - | WP_077972310.1 | -
Cardiolipin synthase (periplasmic, n-C14:0) | 2 Phosphatidylglycerol (ditetradecanoyl, n-C14:0) <-> Cardiolipin (tetratetradecanoyl, n-C14:0) + Glycerol | periplasm | - | WP_077963591.1 | -
Cardiolipin hydrolase (periplasm, n-C14:0) | Cardiolipin (tetratetradecanoyl, n-C14:0) + H2O -> H+ + 1,2-ditetradecanoyl-sn-glycerol 3-phosphate + Phosphatidylglycerol (ditetradecanoyl, n-C14:0) | periplasm | - | - | -
Phosphatidate phosphatase (periplasmic, n-C14:0) | H2O + 1,2-ditetradecanoyl-sn-glycerol 3-phosphate -> 1,2-Diacyl-sn-glycerol (ditetradecanoyl, n-C14:0) + Phosphate | periplasm | - | WP_077972310.1 | -
Cardiolipin synthase (periplasmic, n-C14:1) | 2 Phosphatidylglycerol (ditetradec-7-enoyl, n-C14:1) <-> Cardiolipin (tetratetradec-7-enoyl, n-C14:1) + Glycerol | periplasm | - | WP_077963591.1 | -
Cardiolipin hydrolase (periplasm, n-C14:1) | Cardiolipin (tetratetradec-7-enoyl, n-C14:1) + H2O -> H+ + 1,2-ditetradec-7-enoyl-sn-glycerol 3-phosphate + Phosphatidylglycerol (ditetradec-7-enoyl, n-C14:1) | periplasm | - | - | -
Phosphatidate phosphatase (periplasmic, n-C14:1) | H2O + 1,2-ditetradec-7-enoyl-sn-glycerol 3-phosphate -> 1,2-Diacyl-sn-glycerol (ditetradec-7-enoyl, n-C14:1) + Phosphate | periplasm | - | WP_077972310.1 | -
Cardiolipin synthase (periplasmic, n-C16:0) | 2 Phosphatidylglycerol (dihexadecanoyl, n-C16:0) <-> Cardiolipin (tetrahexadecanoyl, n-C16:0) + Glycerol | periplasm | - | WP_077963591.1 | -
Cardiolipin hydrolase (periplasm, n-C16:0) | Cardiolipin (tetrahexadecanoyl, n-C16:0) + H2O -> H+ + 1,2-dihexadecanoyl-sn-glycerol 3-phosphate + Phosphatidylglycerol (dihexadecanoyl, n-C16:0) | periplasm | - | - | -
Phosphatidate phosphatase (periplasmic, n-C16:0) | H2O + 1,2-dihexadecanoyl-sn-glycerol 3-phosphate -> 1,2-Diacyl-sn-glycerol (dihexadecanoyl, n-C16:0) + Phosphate | periplasm | 3.1.3.4 | WP_077972310.1 | -
Cardiolipin synthase (periplasmic, n-C18:0) | 2 Phosphatidylglycerol (dioctadecanoyl, n-C18:0) <-> Cardiolipin (tetraoctadecanoyl, n-C18:0) + Glycerol | periplasm | - | WP_077963591.1 | -
Cardiolipin hydrolase (periplasm, n-C18:0) | Cardiolipin (tetraoctadecanoyl, n-C18:0) + H2O -> H+ + 1,2-dioctadecanoyl-sn-glycerol 3-phosphate + Phosphatidylglycerol (dioctadecanoyl, n-C18:0) | periplasm | - | - | -
Phosphatidate phosphatase (periplasmic, n-C18:0) | H2O + 1,2-dioctadecanoyl-sn-glycerol 3-phosphate -> 1,2-Diacyl-sn-glycerol (dioctadecanoyl, n-C18:0) + Phosphate | periplasm | - | WP_077972310.1 | -
Phosphatidylglycerol phosphate phosphatase (periplasm, n-C14:0) | H2O + Phosphatidylglycerophosphate (ditetradecanoyl, n-C14:0) -> Phosphatidylglycerol (ditetradecanoyl, n-C14:0) + Phosphate | periplasm | - | WP_077972310.1 | -
Phosphatidylglycerol phosphate phosphatase (periplasm, n-C14:1) | H2O + Phosphatidylglycerophosphate (ditetradec-7-enoyl, n-C14:1) -> Phosphatidylglycerol (ditetradec-7-enoyl, n-C14:1) + Phosphate | periplasm | - | WP_077972310.1 | -
Phosphatidylglycerol phosphate phosphatase (periplasm, n-C16:0) | H2O + Phosphatidylglycerophosphate (dihexadecanoyl, n-C16:0) -> Phosphatidylglycerol (dihexadecanoyl, n-C16:0) + Phosphate | periplasm | 3.1.3.27 | WP_077972310.1 | -
Phosphatidylglycerol phosphate phosphatase (periplasm, n-C18:0) | H2O + Phosphatidylglycerophosphate (dioctadecanoyl, n-C18:0) -> Phosphatidylglycerol (dioctadecanoyl, n-C18:0) + Phosphate | periplasm | 3.1.3.27 | WP_077972310.1 | -
Phospholipase A1 (phosphatidylethanolamine, n-C12:0) (periplasm) | H2O + Phosphatidylethanolamine (didodecanoyl, n-C12:0) -> 2-Acyl-sn-glycero-3-phosphoethanolamine (n-C12:0) + Dodecanoate (n-C12:0) + H+ | periplasm | - | - | -
Phospholipase A1 (phosphatidylethanolamine, n-C14:0) (periplasm) | H2O + Phosphatidylethanolamine (ditetradecanoyl, n-C14:0) -> 2-Acyl-sn-glycero-3-phosphoethanolamine (n-C14:0) + H+ + Tetradecanoate (n-C14:0) | periplasm | - | - | -
Phospholipase A1 (phosphatidylethanolamine, n-C14:1) (periplasm) | H2O + Phosphatidylethanolamine (ditetradec-7-enoyl, n-C14:1) -> 2-Acyl-sn-glycero-3-phosphoethanolamine (n-C14:1) + H+ + Tetradecenoate (n-C14:1) | periplasm | - | - | -
Phospholipase A1 (phosphatidylethanolamine, n-C16:0) (periplasm) | H2O + Phosphatidylethanolamine (dihexadecanoyl, n-C16:0) -> 2-Acyl-sn-glycero-3-phosphoethanolamine (n-C16:0) + H+ + Hexadecanoate (n-C16:0) | periplasm | 3.1.1.32 | - | -
Phospholipase A1 (phosphatidylethanolamine, n-C16:1) (periplasm) | H2O + Phosphatidylethanolamine (dihexadec-9enoyl, n-C16:1) -> 2-Acyl-sn-glycero-3-phosphoethanolamine (n-C16:1) + H+ + Hexadecenoate (n-C16:1) | periplasm | - | - | -
Phospholipase A1 (phosphatidylethanolamine, n-C18:0) (periplasm) | H2O + Phosphatidylethanolamine (dioctadecanoyl, n-C18:0) -> 2-Acyl-sn-glycero-3-phosphoethanolamine (n-C18:0) + H+ + Octadecanoate (n-C18:0) | periplasm | 3.1.1.32 | - | -
Phospholipase A1 (phosphatidylethanolamine, n-C18:1) (periplasm) | H2O + Phosphatidylethanolamine (dioctadec-11-enoyl, n-C18:1) -> 2-Acyl-sn-glycero-3-phosphoethanolamine (n-C18:1) + H+ + Octadecenoate (n-C18:1) | periplasm | - | - | -
Phospholipase A1 (phosphatidylglycerol, n-C16:1) (periplasm) | H2O + Phosphatidylglycerol (dihexadec-9-enoyl, n-C16:1) -> 2-Acyl-sn-glycero-3-phosphoglycerol (n-C16:1) + H+ + Hexadecenoate (n-C16:1) | periplasm | - | - | -
Phospholipase A1 (phosphatidylglycerol, n-C18:1) (periplasm) | H2O + Phosphatidylglycerol (dioctadec-11-enoyl, n-C18:1) -> 2-Acyl-sn-glycero-3-phosphoglycerol (n-C18:1) + H+ + Octadecenoate (n-C18:1) | periplasm | - | - | -
Diacylglycerol kinase (n-C12:0) | 1,2-Diacyl-sn-glycerol (didodecanoyl, n-C12:0) + ATP -> ADP + H+ + 1,2-didodecanoyl-sn-glycerol 3-phosphate | cytosol | - | WP_077966060.1 | -
CDP-diacylglycerol synthetase (n-C12:0) | CTP + H+ + 1,2-didodecanoyl-sn-glycerol 3-phosphate -> CDP-1,2-didodecanoylglycerol + Diphosphate | cytosol | 2.7.7.41 | - | -
Phosphatidate phosphatase (n-C12:0) | H2O + 1,2-didodecanoyl-sn-glycerol 3-phosphate -> 1,2-Diacyl-sn-glycerol (didodecanoyl, n-C12:0) + Phosphate | cytosol | - | WP_077972310.1 | -
Diacylglycerol kinase (n-C14:0) | 1,2-Diacyl-sn-glycerol (ditetradecanoyl, n-C14:0) + ATP -> ADP + H+ + 1,2-ditetradecanoyl-sn-glycerol 3-phosphate | cytosol | - | WP_077966060.1 | -
CDP-diacylglycerol synthetase (n-C14:0) | CTP + H+ + 1,2-ditetradecanoyl-sn-glycerol 3-phosphate -> CDP-1,2-ditetradecanoylglycerol + Diphosphate | cytosol | 2.7.7.41 | - | -
Phosphatidate phosphatase (n-C14:0) | H2O + 1,2-ditetradecanoyl-sn-glycerol 3-phosphate -> 1,2-Diacyl-sn-glycerol (ditetradecanoyl, n-C14:0) + Phosphate | cytosol | - | WP_077972310.1 | -
Diacylglycerol kinase (n-C14:1) | 1,2-Diacyl-sn-glycerol (ditetradec-7-enoyl, n-C14:1) + ATP -> ADP + H+ + 1,2-ditetradec-7-enoyl-sn-glycerol 3-phosphate | cytosol | - | WP_077966060.1 | -
CDP-diacylglycerol synthetase (n-C14:1) | CTP + H+ + 1,2-ditetradec-7-enoyl-sn-glycerol 3-phosphate -> CDP-1,2-ditetradec-7-enoylglycerol + Diphosphate | cytosol | 2.7.7.41 | - | -
Phosphatidate phosphatase (n-C14:1) | H2O + 1,2-ditetradec-7-enoyl-sn-glycerol 3-phosphate -> 1,2-Diacyl-sn-glycerol (ditetradec-7-enoyl, n-C14:1) + Phosphate | cytosol | - | WP_077972310.1 | -